Organism: Acer truncatum
Source: MapMan bin assignment (PLAZA 5.0)

Acetylation (22):
Atru.chr5.2102, Atru.chr13.1315, Atru.chr11.1651, Atru.chr3.1032, Atru.chr13.1359, Atru.chr13.766, Atru.chr1.3786, Atru.chr4.2063, Atru.chr3.789, Atru.chr3.3167, Atru.chr3.245, Atru.chr3.4082, Atru.chr9.786, Atru.chr5.2518, Atru.chr4.1817, Atru.chr5.1672, Atru.chr5.2101, Atru.chr13.768, Atru.chr5.940, Atru.chr5.3181, Atru.chr2.1366, Atru.chr3.1841

Deacetylation (27):
Atru.chr10.10, Atru.chr10.102, Atru.chr10.121, Atru.chr11.1925, Atru.chr12.725, Atru.chr13.547, Atru.chr2.3690, Atru.chr3.1442, Atru.chr3.237, Atru.chr3.3124, Atru.chr3.3346, Atru.chr3.3388, Atru.chr4.2605, Atru.chr4.2606, Atru.chr4.871, Atru.chr4.999, Atru.chr5.3346, Atru.chr5.365, Atru.chr6.3401, Atru.chr7.1052, Atru.chr8.1641, Atru.chr8.2428, Atru.chr9.1501, Atru.chr9.2157, Atru.chr9.2555,
Atru.chr9.430, Atru.ctg1434.8

Lysine methylation (74):
Atru.chr7.1305, Atru.chr5.1459, Atru.chr8.1279, Atru.chr13.1381, Atru.chr4.1847, Atru.chr2.3630, Atru.chr12.1163, Atru.chr11.1239, Atru.chr2.3209, Atru.chr5.989, Atru.chr8.1084, Atru.chr3.1120, Atru.chr2.1490, Atru.chr12.2266, Atru.chr2.1720, Atru.chr2.3639, Atru.chr12.810, Atru.chr13.348, Atru.chr4.1658, Atru.chr6.3148, Atru.chr7.597, Atru.chr12.2007, Atru.chr12.847, Atru.chr1.3627, Atru.chr5.1822,
Atru.chr2.1718, Atru.chr6.1514, Atru.chr6.3118, Atru.chr5.662, Atru.chr5.1497, Atru.chr11.2691, Atru.chr13.1134, Atru.chr1.1562, Atru.chr10.2026, Atru.chr3.2519_Atru.chr3.2520, Atru.chr2.974, Atru.chr3.2432, Atru.chr3.2435, Atru.chr3.2024, Atru.chr13.1003, Atru.chr7.388, Atru.chr12.2197, Atru.chr2.2841, Atru.chr13.2052, Atru.chr13.1338, Atru.chr3.488, Atru.chr9.1241, Atru.chr2.1518, Atru.chr9.2534_Atru.chr9.2535, Atru.chr3.285,
Atru.chr5.1713, Atru.chr10.658, Atru.chr3.297, Atru.chr9.2250, Atru.chr8.1208, Atru.chr13.169, Atru.chr10.436, Atru.chr5.3447, Atru.chr6.548, Atru.chr4.823, Atru.chr2.240, Atru.chr2.1053, Atru.chr12.2204, Atru.chr2.1744, Atru.chr12.1396, Atru.chr3.2667, Atru.chr9.930, Atru.chr5.2331, Atru.chr12.2426, Atru.chr11.321, Atru.chr11.1747, Atru.chr9.995, Atru.chr1.1554, Atru.chr12.1483

Arginine methylation (4):
Atru.chr3.1773, Atru.chr4.2839, Atru.chr7.1279, Atru.chr7.1543

Phosphorylation (8):
Atru.chr7.2062, Atru.chr1.3515, Atru.chr12.1555, Atru.chr3.2222, Atru.chr2.1378, Atru.chr7.2045, Atru.chr5.2893, Atru.chr7.1334

PRC1 bifunctional ubiquitination and methylation reader complex (25):
Atru.chr7.2139, Atru.chr10.1821, Atru.chr8.2250, Atru.chr10.1838, Atru.chr6.164, Atru.chr6.87, Atru.chr2.834, Atru.chr8.120, Atru.chr1.3876, Atru.chr7.2138, Atru.chr7.1874, Atru.chr5.1590, Atru.chr10.2294, Atru.chr7.2140, Atru.chr4.2267, Atru.chr12.44, Atru.chr7.1657, Atru.chr10.1999, Atru.chr6.3239, Atru.chr1.3898, Atru.chr9.636, Atru.chr10.2277, Atru.chr6.2892, Atru.chr2.1627, Atru.chr5.3101

MapMan bin: Chromatin organisation > post-translational histone modification
Identifier: 12.3
Parent bin: Chromatin organisation
Child terms with annotated genes: Chromatin organisation > post-translational histone modification > histone acetylation (22); Chromatin organisation > post-translational histone modification > histone deacetylation (27); Chromatin organisation > post-translational histone modification > histone lysine methylation (74); Chromatin organisation > post-translational histone modification > histone arginine methylation (4); Chromatin organisation > post-translational histone modification > histone phosphorylation (8); Chromatin organisation > post-translational histone modification > PRC1 bifunctional histone ubiquitination and methylation reader complex (25)
